Pathway: Glutathione metabolism - Bombyx mandarina (wild silkworm)
KEGG pathway bman00480
Organism: Bombyx mandarina (wild silkworm) (Eukaryotes > Animals > Insects > Lepidoptera)
Genes are placed on KEGG's reference pathway by orthology. The organism may not use every step.
Class: Metabolism > Metabolism of other amino acids

Glutathione biosynthesis, glutamate => glutathione (module M00118, complete in this genome):
(1) L-Glutamate => gamma-L-Glutamyl-L-cysteine. ATP + L-Glutamate + L-Cysteine <=> ADP + Orthophosphate + gamma-L-Glutamyl-L-cysteine (R00894, EC 6.3.2.2). Catalysed by glutamate---cysteine ligase catalytic subunit: Gclc (114249354); glutamate---cysteine ligase regulatory subunit: Gclm (114245047).
(2) gamma-L-Glutamyl-L-cysteine => Glutathione. ATP + gamma-L-Glutamyl-L-cysteine + Glycine <=> ADP + Orthophosphate + Glutathione (R00497, EC 6.3.2.3). Catalysed by glutathione synthase: 114247855.

Further reactions:
- gamma-L-Glutamyl-L-cysteine => L-Cysteine + 5-Oxoproline. gamma-L-Glutamyl-L-cysteine <=> 5-Oxoproline + L-Cysteine (R02743, EC 4.3.2.9). Catalysed by gamma-glutamylcyclotransferase: LOC114247235 (114247235), LOC114247236 (114247236).
- 5-Oxoproline => L-Glutamate. ATP + 5-Oxoproline + 2 H2O <=> ADP + Orthophosphate + L-Glutamate (R00251, EC 3.5.2.9). Catalysed by 5-oxoprolinase (ATP-hydrolysing): 114242531.
- Glutathione => Cys-Gly + L-Glutamate. Glutathione + H2O <=> Cys-Gly + L-Glutamate (R00494, EC 3.4.19.13). Catalysed by gamma-glutamyltranspeptidase / glutathione hydrolase: 114250205; gamma-glutamyltranspeptidase / glutathione hydrolase / leukotriene-C4 hydrolase: 114251326, 114252706.
- Cys-Gly => Glycine + L-Cysteine. Cys-Gly + H2O <=> L-Cysteine + Glycine (R00899, EC 3.4.11.1, 3.4.11.2). Catalysed by leucyl aminopeptidase: Dip-B (114251669); aminopeptidase N: 114241497, Apn4 (114247362), 114247365, 114247366, Apn3 (114247367), Apn1 (114247378), 114247386, 114247394, 114247424; cytosol aminopeptidase: S-Lap (114240294), 114250626.
- Glutathione disulfide <=> Glutathione. Pyrimidodiazepine + Glutathione disulfide + H2O <=> 6-Pyruvoyltetrahydropterin + 2 Glutathione (R03984, EC 1.5.4.1). Catalysed by pyrimidodiazepine synthase: 114246189, GSTo4 (114251041), GSTo2 (114251046), GSTo1 (114251054).
- Glutathione + L-Amino acid => (5-L-Glutamyl)-L-amino acid + Cys-Gly. Glutathione + L-Amino acid <=> Cys-Gly + (5-L-Glutamyl)-L-amino acid (R01262, EC 2.3.2.2). Catalysed by gamma-glutamyltranspeptidase / glutathione hydrolase: 114250205; gamma-glutamyltranspeptidase / glutathione hydrolase / leukotriene-C4 hydrolase: 114251326, 114252706.
- (5-L-Glutamyl)-L-amino acid <=> 5-Oxoproline + L-Amino acid (R03749, EC 4.3.2.9). Catalysed by gamma-glutamylcyclotransferase: LOC114247235, LOC114247236.
- Glutathione => Glutathione disulfide. Insulin + 2 Glutathione <=> Reduced insulin + Glutathione disulfide (R02824, EC 1.8.4.2). Catalysed by protein-disulfide reductase (glutathione): 114239392.
- RX + Glutathione => R-S-Glutathione. RX + Glutathione <=> Halide + R-S-Glutathione (R03522, EC 2.5.1.18). Catalysed by glutathione S-transferase: GSTe1 (114239260), 114239294, GSTe4 (114239318), gfzf (114239928), 114242418, GSTt1 (114242979), GSTe2 (114244239), GSTd1 (114246503), 114247413, GSTe6 (114248249), 114248959, GSTe3 (114250783), GSTd2 (114253508); prostaglandin-H2 D-isomerase / glutathione transferase: GSTs1 (114242322), GSTs2 (114242323).
- R-S-Glutathione => R-S-Cysteinylglycine + L-Glutamate. R-S-Glutathione + H2O <=> R-S-Cysteinylglycine + L-Glutamate (R03916, EC 2.3.2.2). Catalysed by gamma-glutamyltranspeptidase / glutathione hydrolase: 114250205; gamma-glutamyltranspeptidase / glutathione hydrolase / leukotriene-C4 hydrolase: 114251326, 114252706.
- R-S-Cysteinylglycine => S-Substituted L-cysteine + Glycine. R-S-Cysteinylglycine + H2O <=> S-Substituted L-cysteine + Glycine (R04951, EC 3.4.11.1, 3.4.11.2). Catalysed by leucyl aminopeptidase: Dip-B; aminopeptidase N: 114241497, Apn4, 114247365, 114247366, Apn3, Apn1, 114247386, 114247394, 114247424; cytosol aminopeptidase: S-Lap, 114250626.
- Glutathione => Glutathione disulfide. Protein dithiol + Glutathione disulfide <=> Protein disulfide + 2 Glutathione (R03915, EC 1.8.4.2). Catalysed by protein-disulfide reductase (glutathione): 114239392.
- Glutathione <=> Cys-Gly + 5-Oxoproline (R11861, EC 4.3.2.7). Catalysed by glutathione-specific gamma-glutamylcyclotransferase: LOC114241211 (114241211), LOC114250438 (114250438).
- Glutathione => Glutathione disulfide. 2 Glutathione + ROOH <=> Glutathione disulfide + H2O + ROH (R12578, EC 1.11.1.27). Catalysed by peroxiredoxin 6: Prx6a (114252526).
- Spermidine => Spermine. S-Adenosylmethioninamine + Spermidine <=> 5'-Methylthioadenosine + Spermine (R02869, EC 2.5.1.22). Catalysed by spermine synthase: Sms (114241374).
- Tryparedoxin => Tryparedoxin disulfide. 2'-Deoxyribonucleoside diphosphate + Tryparedoxin disulfide + H2O <=> Ribonucleoside diphosphate + Tryparedoxin (R08363, EC 1.17.4.1). Catalysed by ribonucleoside-diphosphate reductase subunit M1: RnrL (114244842); ribonucleoside-diphosphate reductase subunit M2: RnrS (114244068).
- Trypanothione => Trypanothione disulfide. 2'-Deoxyribonucleoside diphosphate + Trypanothione disulfide + H2O <=> Ribonucleoside diphosphate + Trypanothione (R08364, EC 1.17.4.1). Catalysed by ribonucleoside-diphosphate reductase subunit M1: RnrL; ribonucleoside-diphosphate reductase subunit M2: RnrS.
- NADP+ => NADPH. Isocitrate + NADP+ <=> 2-Oxoglutarate + CO2 + NADPH + H+ (R00267, EC 1.1.1.42). Catalysed by isocitrate dehydrogenase: Idh (114243252), 114247957.
- NADP+ => NADPH. 6-Phospho-D-gluconate + NADP+ <=> D-Ribulose 5-phosphate + CO2 + NADPH + H+ (R01528, EC 1.1.1.44). Catalysed by 6-phosphogluconate dehydrogenase: Pgd (114245171).
- NADP+ => NADPH. beta-D-Glucose 6-phosphate + NADP+ <=> D-Glucono-1,5-lactone 6-phosphate + NADPH + H+ (R02736, EC 1.1.1.363, 1.1.1.49). Catalysed by glucose-6-phosphate 1-dehydrogenase: Zw (114250217).
- Putrescine => Spermidine. S-Adenosylmethioninamine + Putrescine <=> 5'-Methylthioadenosine + Spermidine (R01920, EC 2.5.1.16). Catalysed by spermidine synthase: SpdS (114248751).
- Cadaverine => Aminopropylcadaverine. S-Adenosylmethioninamine + Cadaverine <=> 5'-Methylthioadenosine + Aminopropylcadaverine (R08359, EC 2.5.1.16). Catalysed by spermidine synthase: SpdS.

Modules complete in this genome:
- Glutathione biosynthesis, glutamate => glutathione (M00118)
